Organism: Fusarium heterosporum. Proteins placed by automatic annotation (unreviewed entries).

Sub-pathway: protein N(6)-(lipoyl)lysine from octanoyl-[acyl-carrier-protein]
Step 2 of 2: lipoyl synthase (EC 2.8.1.8). Genes: FHETE_5122 (A0A8H5TGT1)
  [[Fe-S] cluster scaffold protein carrying a second [4Fe-4S](2+) cluster] + N(6)-octanoyl-L-lysyl-[protein] + 2 oxidized [2Fe-2S]-[ferredoxin] + 2 S-adenosyl-L-methionine + 4 H(+) = [[Fe-S] cluster scaffold protein] + N(6)-[(R)-dihydrolipoyl]-L-lysyl-[protein] + 4 Fe(3+) + 2 hydrogen sulfide + 2 5'-deoxyadenosine + 2 L-methionine + 2 reduced [2Fe-2S]-[ferredoxin] [RHEA:16585]

Pathway: protein lipoylation via endogenous pathway (protein modification) in Fusarium heterosporum.
